A KEGG organism pathway
Organism: Tribolium castaneum (red flour beetle) (Eukaryotes > Animals > Insects > Coleoptera)
The steps and any description are KEGG's general ones. This genome's genes are matched to them by orthology.

Reactions:
  (Glc)3 (GlcNAc)2 (Man)9 (PP-Dol)1 + Protein asparagine => Dolichyl diphosphate + (Glc)3 (GlcNAc)2 (Man)9 (Asn)1. Protein asparagine + G00008 <=> Dolichyl diphosphate + G00009 (R05976, EC 2.4.99.18). Catalysed by dolichyl-diphosphooligosaccharide---protein glycosyltransferase: Stt3B (661059), Stt3A (103314917); dolichyl-diphosphooligosaccharide---protein glycosyltransferase subunit 1 (ribophorin I): 661663, 103314356; dolichyl-diphosphooligosaccharide---protein glycosyltransferase subunit 2 (ribophorin II): OstDelta (660020); dolichyl-diphosphooligosaccharide---protein glycosyltransferase subunit DAD1/OST2: Dad1 (655163); dolichyl-diphosphooligosaccharide---protein glycosyltransferase subunit DDOST/WBP1: Ost48 (657450); dolichyl-diphosphooligosaccharide---protein glycosyltransferase subunit MAGT1/TUSC3: Ostgamma (660038); oligosaccharyltransferase complex subunit OSTC: 100142609; transmembrane protein 258: 103312430, kud (103312999).
  (GlcNAc)2 (Man)9 (Asn)1 => (GlcNAc)2 (Man)8 (Asn)1. H2O + G00011 <=> D-Mannose + G10694 (R06722, EC 3.2.1.209). Catalysed by endoplasmic reticulum Man9GlcNAc2 1,2-alpha-mannosidase: alpha-Man-Ib (659709).
  (GlcNAc)2 (Man)8 (Asn)1 => (GlcNAc)2 (Man)5 (Asn)1. G10694 + 3 H2O <=> G00012 + 3 D-Mannose (R12479, EC 3.2.1.113). Catalysed by mannosyl-oligosaccharide alpha-1,2-mannosidase: 658773.
  (GlcNAc)2 (Man)5 (Asn)1 => (GlcNAc)3 (Man)5 (Asn)1. UDP-N-acetyl-D-glucosamine + G00012 <=> UDP + G00013 (R05983, EC 2.4.1.101). Catalysed by alpha-1,3-mannosyl-glycoprotein beta-1,2-N-acetylglucosaminyltransferase: Mgat1 (662130).
  (GlcNAc)3 (Man)5 (Asn)1 => (GlcNAc)3 (Man)3 (Asn)1. G00013 + 2 H2O <=> G00014 + 2 alpha-D-Mannose (R05984, EC 3.2.1.114). Catalysed by alpha-mannosidase II: alpha-Man-IIa (660728).
  (GlcNAc)3 (Man)3 (Asn)1 => (GlcNAc)4 (Man)3 (Asn)1. UDP-N-acetyl-D-glucosamine + G00014 <=> UDP + G00015 (R05985, EC 2.4.1.143). Catalysed by alpha-1,6-mannosyl-glycoprotein beta-1,2-N-acetylglucosaminyltransferase: Mgat2 (658173).
  (GlcNAc)4 (Man)3 (Asn)1 => Core fucose. GDP-L-fucose + G00015 <=> GDP + Core fucose (R05988, EC 2.4.1.68). Catalysed by glycoprotein 6-alpha-L-fucosyltransferase: FucT6 (657565).
  (GlcNAc)4 (Man)3 (Xyl)1 (Asn)1 => (GlcNAc)4 (LFuc)1 (Man)3 (Xyl)1 (Asn)1. GDP-L-fucose + G00179 <=> GDP + G13056 (R09318, EC 2.4.1.214). Catalysed by glycoprotein 3-alpha-L-fucosyltransferase: 655857.
  (GlcNAc)3 (Man)3 (Asn)1 => (GlcNAc)3 (LFuc)1 (Man)3 (Asn)1. GDP-L-fucose + G00014 <=> GDP + G10770 (R09319, EC 2.4.1.68). Catalysed by glycoprotein 6-alpha-L-fucosyltransferase: FucT6.
  (Gal)1 (GlcNAc)3 (LFuc)1 (Man)3 (Asn)1 => (Gal)1 (GlcNAc)2 (LFuc)1 (Man)3 (Asn)1. G13057 + H2O <=> N-Acetyl-D-glucosamine + G13058 (R09323, EC 3.2.1.52). Catalysed by hexosaminidase: 656874, 655460.
  (GlcNAc)3 (LFuc)1 (Man)3 (Asn)1 => (GlcNAc)3 (LFuc)2 (Man)3. GDP-L-fucose + G10770 <=> GDP + G05477 (R11318, EC 2.4.1.214). Catalysed by glycoprotein 3-alpha-L-fucosyltransferase: 655857.
  (GlcNAc)3 (LFuc)2 (Man)3 => (GlcNAc)2 (LFuc)2 (Man)3 (Asn)1. G05477 + H2O <=> G10920 + N-Acetyl-D-glucosamine (R11317, EC 3.2.1.52). Catalysed by beta-hexosaminidase Fdl: Nag3 (659369), Fdl (656027).
  UDP-N-acetyl-D-glucosamine + N-Acetyl-D-glucosaminyldiphosphodolichol <=> UDP + N,N'-Chitobiosyldiphosphodolichol (R05970, EC 2.4.1.141). Catalysed by beta-1,4-N-acetylglucosaminyltransferase: Alg13 (662245), 103315119; beta-1,4-N-acetylglucosaminyltransferase: Alg14 (660529).
  GDP-D-mannose + N,N'-Chitobiosyldiphosphodolichol <=> GDP + G00003 (R05972, EC 2.4.1.142). Catalysed by beta-1,4-mannosyltransferase: Alg1 (664134).
  GDP-D-mannose + G00003 <=> GDP + G00004 (R05973, EC 2.4.1.132). Catalysed by alpha-1,3/alpha-1,6-mannosyltransferase: Alg2 (657332).
  UDP-N-acetyl-D-glucosamine + G00015 <=> UDP + G00020 (R05987, EC 2.4.1.145). Catalysed by alpha-1,3-mannosylglycoprotein beta-1,4-N-acetylglucosaminyltransferase A/B: Mgat4a (654917).
  G00005 + GDP-D-mannose <=> G10526 + GDP (R06127, EC 2.4.1.131). Catalysed by alpha-1,2-mannosyltransferase: Alg11 (657970).
  G10526 + GDP-D-mannose <=> G00006 + GDP (R06128, EC 2.4.1.131). Catalysed by alpha-1,2-mannosyltransferase: Alg11.
  GDP-D-mannose + G00004 <=> GDP + G00005 (R06238, EC 2.4.1.257). Catalysed by alpha-1,3/alpha-1,6-mannosyltransferase: Alg2.
  Dolichyl phosphate D-mannose + G00006 <=> Dolichyl phosphate + G10595 (R06258, EC 2.4.1.258). Catalysed by alpha-1,3-mannosyltransferase: Alg3 (655451).
  Dolichyl phosphate D-mannose + G10596 <=> Dolichyl phosphate + G10597 (R06260, EC 2.4.1.260). Catalysed by alpha-1,6-mannosyltransferase: Alg12 (660266).
  Dolichyl phosphate D-mannose + G10597 <=> Dolichyl phosphate + G00007 (R06261, EC 2.4.1.261). Catalysed by alpha-1,2-mannosyltransferase: Alg9 (659725).

Interactions and regulation (reference wiring, genes placed by orthology):
  Key: -> activation, -| inhibition, => induced expression, =| repressed expression, --- binding, -+- dissociation, ..> indirect effect, -/- lost interaction, ... state change.
  alpha-Man-Ib is linked to 658773 [MAN1A_C] (relation type not given)
  658773 [MAN1A_C] is linked to Mgat1 (relation type not given)
  Mgat1 is linked to alpha-Man-IIa (relation type not given)
  alpha-Man-IIa is linked to Mgat2 (relation type not given)
  655857 [glycoprotein 3-alpha-L-fucosyltransferase] is linked to Hexo2 group (Hexo2, Hexo1, 664567 [HEXA_B], 664569 [HEXA_B], 664571 [HEXA_B]) (relation type not given)

Other genes on the map:
  664567: beta-hexosaminidase subunit alpha [K12373; EC 3.2.1.52]
  664569: beta-hexosaminidase subunit alpha [K12373; EC 3.2.1.52]
  664571: beta-hexosaminidase subunit alpha [K12373; EC 3.2.1.52]
  Hexo2 (658249): beta-N-acetylglucosaminidase NAG2 [K12373; EC 3.2.1.52]
  Hexo1 (659187): hexosaminidase 1 [K12373; EC 3.2.1.52]

This pathway is Various types of N-glycan biosynthesis - Tribolium castaneum (red flour beetle).
KEGG pathway tca00513
Class: Metabolism > Glycan biosynthesis and metabolism

Modules complete in this genome:
  N-glycosylation by oligosaccharyltransferase (M00072)
